Selenocompound metabolism - Egretta garzetta (little egret)
KEGG pathway egz00450
Organism: Egretta garzetta (little egret) (Eukaryotes > Animals > Birds > other Neoaves)
Projected from a reference pathway through KEGG orthologs, so not all of it need apply to this organism.
Only part of this genome's gene assignments is listed here.
Class: Metabolism > Metabolism of other amino acids

Reactions:
* L-Selenocysteine => L-Alanine + Hydrogen selenide. L-Selenocysteine + Reduced acceptor <=> Hydrogen selenide + L-Alanine + Acceptor (R03599, EC 4.4.1.16). Catalysed by selenocysteine lyase: SCLY (104121793).
* Hydrogen selenide => Selenophosphoric acid. ATP + Hydrogen selenide + H2O <=> AMP + Selenophosphoric acid + Orthophosphate (R03595, EC 2.7.9.3). Catalysed by selenide, water dikinase: SEPHS1 (104135777).
* O-Phosphoseryl-tRNA(Sec) + Selenophosphoric acid => L-Selenocysteinyl-tRNA(Sec). O-Phosphoseryl-tRNA(Sec) + Selenophosphoric acid + H2O <=> L-Selenocysteinyl-tRNA(Sec) + 2 Orthophosphate (R08224, EC 2.9.1.2). Catalysed by O-phospho-L-seryl-tRNASec:L-selenocysteinyl-tRNA synthase: SEPSECS (104134470).
* Selenate => Adenylyl selenate. ATP + Selenate <=> Diphosphate + Adenylyl selenate (R04929, EC 2.7.7.4). Catalysed by 3'-phosphoadenosine 5'-phosphosulfate synthase: PAPSS2 (104125148), PAPSS1 (104135525).
* Se-Methyl-L-selenocysteine => Methaneselenol. Se-Methyl-L-selenocysteine + H2O <=> Pyruvate + Ammonia + Methaneselenol (R09366, EC 4.4.1.1, 4.4.1.13). Catalysed by kynurenine---oxoglutarate transaminase / cysteine-S-conjugate beta-lyase / glutamine---phenylpyruvate transaminase: KYAT1 (104122512), KYAT3 (104122910); cystathionine gamma-lyase: CTH (104123861).
* Se-Methyl-L-selenocysteine => Methylselenopyruvate. Se-Methyl-L-selenocysteine + 4-Methylthio-2-oxobutanoic acid <=> Methylselenopyruvate + L-Methionine (R09373, EC 2.6.1.-). Catalysed by kynurenine---oxoglutarate transaminase / cysteine-S-conjugate beta-lyase / glutamine---phenylpyruvate transaminase: KYAT1, KYAT3.
* L-Selenocystathionine => Selenohomocysteine. L-Selenocystathionine + H2O <=> Selenohomocysteine + Ammonia + Pyruvate (R04941, EC 4.4.1.13). Catalysed by kynurenine---oxoglutarate transaminase / cysteine-S-conjugate beta-lyase / glutamine---phenylpyruvate transaminase: KYAT1, KYAT3.
* Selenohomocysteine => L-Selenomethionine. Selenohomocysteine + 5-Methyltetrahydropteroyltri-L-glutamate <=> L-Selenomethionine + Tetrahydropteroyltri-L-glutamate (R09365, EC 2.1.1.13). Catalysed by 5-methyltetrahydrofolate--homocysteine methyltransferase: MTR (104131010).
* L-Selenomethionine => Methaneselenol. L-Selenomethionine + H2O <=> Methaneselenol + Ammonia + 2-Oxobutanoate (R04770, EC 4.4.1.1). Catalysed by cystathionine gamma-lyase: CTH.
* L-Selenomethionine => Selenomethionyl-tRNA(Met). ATP + L-Selenomethionine + tRNA(Met) <=> AMP + Diphosphate + Selenomethionyl-tRNA(Met) (R04773, EC 6.1.1.10). Catalysed by methionyl-tRNA synthetase: MARS1 (104123293), MARS2 (104134639).
* Selenite => Hydrogen selenide. Hydrogen selenide + 3 NADP+ + 3 H2O <=> Selenite + 3 NADPH + 5 H+ (R03596, EC 1.8.1.9). Catalysed by thioredoxin reductase (NADPH): TXNRD3 (104126708), TXNRD2 (104127203), TXNRD1 (104132727).
* L-Seryl-tRNA(Sec) => O-Phosphoseryl-tRNA(Sec). L-Seryl-tRNA(Sec) + ATP <=> O-Phosphoseryl-tRNA(Sec) + ADP (R08223, EC 2.7.1.164). Catalysed by O-phosphoseryl-tRNA(Sec) kinase: PSTK (104128328).
* Methylselenic acid => Methaneselenol. 2 NADPH + 2 H+ + Methylselenic acid <=> 2 NADP+ + 2 H2O + Methaneselenol (R09372, EC 1.8.1.9). Catalysed by thioredoxin reductase (NADPH): TXNRD3, TXNRD2, TXNRD1.
